Pathway: RNA degradation - Mucilaginibacter ginsenosidivorans
KEGG pathway mgin03018
Organism: Mucilaginibacter ginsenosidivorans (Prokaryotes > Bacteria > Bacteroidota > Mucilaginibacter)
Derived from the reference map by orthology, which does not show that the pathway is active here.
Class: Genetic Information Processing > Folding, sorting and degradation

[Genes]
  pfkA (FRZ54_03145): 6-phosphofructokinase [K00850; EC 2.7.1.11]
  pfkA (FRZ54_15255): 6-phosphofructokinase [K00850; EC 2.7.1.11]
  ppk1 (FRZ54_18655): polyphosphate kinase 1 [K00937; EC 2.7.4.1]
  pnp (FRZ54_17625): polyribonucleotide nucleotidyltransferase [K00962; EC 2.7.7.8]
  FRZ54_21810: HD domain-containing protein [K00970; EC 2.7.7.19]
  FRZ54_22840: phosphopyruvate hydratase [K01689; EC 4.2.1.11]
  recQ (FRZ54_03035): DNA helicase RecQ [K03654; EC 5.6.2.4]
  recQ (FRZ54_16870): DNA helicase RecQ [K03654; EC 5.6.2.4]
  FRZ54_20325: RecQ family ATP-dependent DNA helicase [K03654; EC 5.6.2.4]
  dnaK (FRZ54_23070): molecular chaperone DnaK [K04043]
  groL (FRZ54_00285): chaperonin GroEL [K04077; EC 5.6.1.7]
  FRZ54_10165: DEAD/DEAH box helicase [K05592; EC 5.6.2.7]
  FRZ54_15785: DEAD/DEAH box helicase [K11927; EC 5.6.2.7]
  FRZ54_20985: DEAD/DEAH box helicase [K11927; EC 5.6.2.7]
  FRZ54_22850: DEAD/DEAH box helicase [K11927; EC 5.6.2.7]
  rnr (FRZ54_18325): ribonuclease R [K12573; EC 3.1.13.1]
  rny (FRZ54_22050): ribonucrease Y [K18682; EC 3.1.-.-]
